Pathway: Nucleocytoplasmic transport - Pyricularia pennisetigena
KEGG pathway ppei03013
Organism: Pyricularia pennisetigena (Eukaryotes > Fungi > Ascomycetes > Sordariomycetes)
Derived from the reference map by orthology, which does not show that the pathway is active here.
Class: Genetic Information Processing > Translation

Genes:
PpBr36_01511: hypothetical protein [K18723]
PpBr36_01979: hypothetical protein [K18655; EC 5.6.2.7]
PpBr36_08194: hypothetical protein [K14298]
PpBr36_00305: hypothetical protein [K14297]
PpBr36_00750: hypothetical protein [K14319]
PpBr36_08169: hypothetical protein [K10577]
PpBr36_08510: hypothetical protein [K14004]
PpBr36_05229: hypothetical protein [K14301]
PpBr36_01518: hypothetical protein [K14300]
PpBr36_01191: hypothetical protein [K14299]
PpBr36_06525: uncharacterized protein [K25129]
PpBr36_01109: hypothetical protein [K14306]
PpBr36_04066: hypothetical protein [K14307]
PpBr36_09484: uncharacterized protein [K14308]
PpBr36_00589: hypothetical protein [K14310]
PpBr36_06018: uncharacterized protein [K14311]
PpBr36_03469: hypothetical protein [K14312]
PpBr36_10850: uncharacterized protein [K14309]
PpBr36_04350: hypothetical protein [K14315]
PpBr36_06653: uncharacterized protein [K18725]
PpBr36_02113: hypothetical protein [K18724]
PpBr36_01442: hypothetical protein [K20724]
PpBr36_08573: hypothetical protein [K09291]
PpBr36_01687: hypothetical protein [K15042]
PpBr36_05653: uncharacterized protein [K14293]
PpBr36_07536: hypothetical protein [K18752]
PpBr36_00963: hypothetical protein [K15436]
PpBr36_02692: hypothetical protein [K20221]
PpBr36_06674: uncharacterized protein [K20222]
PpBr36_09326: uncharacterized protein [K20223]
PpBr36_01210: hypothetical protein [K20224]
PpBr36_08399: hypothetical protein [K25201]
PpBr36_07120: hypothetical protein [K14290]
PpBr36_04471: hypothetical protein [K18423]
PpBr36_00434: hypothetical protein [K14288]
PpBr36_03096: hypothetical protein [K14289]
PpBr36_07731: hypothetical protein [K07936]
PpBr36_05682: uncharacterized protein [K03231]
PpBr36_04449: hypothetical protein [K12882]
PpBr36_05874: uncharacterized protein [K12883]
PpBr36_02636: hypothetical protein [K07562]
PpBr36_05580: uncharacterized protein [K12876]
PpBr36_07331: hypothetical protein [K12877]
PpBr36_03251: hypothetical protein [K13025; EC 5.6.2.7]
PpBr36_05169: hypothetical protein [K14324]
PpBr36_09860: uncharacterized protein [K14325]
PpBr36_05288: hypothetical protein [K12881]
PpBr36_07156: hypothetical protein [K12881]
PpBr36_08164: hypothetical protein [K14326; EC 5.6.2.5, 5.6.2.3]
PpBr36_02884: hypothetical protein [K14327]
PpBr36_04381: hypothetical protein [K14328]
PpBr36_00218: hypothetical protein [K14284]
PpBr36_07425: hypothetical protein [K14285]
PpBr36_09207: uncharacterized protein [K12812; EC 5.6.2.7]
PpBr36_00248: hypothetical protein [K13171]
PpBr36_05261: hypothetical protein [K14294]
PpBr36_05978: uncharacterized protein [K12878]
PpBr36_00981: hypothetical protein [K12879]
PpBr36_05418: hypothetical protein [K13174]
PpBr36_05188: hypothetical protein [K12880]
